Menaquinone biosynthesis in Phyllobacterium brassicacearum

Class: Quinol/quinone metabolism. Proteins placed by automatic annotation (unreviewed entries).

Sub-pathway: menaquinol from 1,4-dihydroxy-2-naphthoate
Step 2 of 2: demethylmenaquinone methyltransferase (EC 2.1.1.163); 2-methoxy-6-polyprenyl-1,4-benzoquinol methylase (EC 2.1.1.201). Genes: ubiE (CU102_20750, A0A2P7BEH2)
  a 2-demethylmenaquinol + S-adenosyl-L-methionine = a menaquinol + S-adenosyl-L-homocysteine + H(+) [RHEA:42640]
  a 2-methoxy-6-(all-trans-polyprenyl)benzene-1,4-diol + S-adenosyl-L-methionine = a 5-methoxy-2-methyl-3-(all-trans-polyprenyl)benzene-1,4-diol + S-adenosyl-L-homocysteine + H(+) [RHEA:28286]
